Molybdopterin biosynthesis in Thinocorus orbignyianus

Class: Cofactor biosynthesis. Proteins placed by automatic annotation (unreviewed entries).

Member: molybdopterin molybdotransferase (EC 2.10.1.1); molybdopterin adenylyltransferase (EC 2.7.7.75). Genes: Gphn (THIORB_R01190, A0A7L1X6P1)
  adenylyl-molybdopterin + molybdate = Mo-molybdopterin + AMP + H(+) [RHEA:35047]
  molybdopterin + ATP + H(+) = adenylyl-molybdopterin + diphosphate [RHEA:31331]
Member: cyclic pyranopterin monophosphate synthase (EC 4.6.1.17); GTP 3',8-cyclase (EC 4.1.99.22). Genes: Mocs1 (THIORB_R13063, A0A7L1XAY9)
  (8S)-3',8-cyclo-7,8-dihydroguanosine 5'-triphosphate = cyclic pyranopterin phosphate + diphosphate [RHEA:49580]
  GTP + AH2 + S-adenosyl-L-methionine = (8S)-3',8-cyclo-7,8-dihydroguanosine 5'-triphosphate + 5'-deoxyadenosine + L-methionine + A + H(+) [RHEA:49576]
Other members. Genes: Mocs2_1 (THIORB_R15312, A0A7L1XVR6)
